Organism: Rhodobacter ferrooxidans. Proteins placed by automatic annotation (unreviewed entries).

Sub-pathway: malonyl-CoA from acetyl-CoA
Step 1 of 1: biotin carboxylase (EC 6.3.4.14). Genes: Rsw2DRAFT_1557 (C8S0H9)
  N(6)-biotinyl-L-lysyl-[protein] + hydrogencarbonate + ATP = N(6)-carboxybiotinyl-L-lysyl-[protein] + ADP + phosphate + H(+) [RHEA:13501]
Step 1 of 1: acetyl-CoA carboxytransferase (EC 2.1.3.15). Genes: accD (Rsw2DRAFT_0882, C8RYK4), accA (Rsw2DRAFT_2202, C8S2C4)
  N(6)-carboxybiotinyl-L-lysyl-[protein] + acetyl-CoA = N(6)-biotinyl-L-lysyl-[protein] + malonyl-CoA [RHEA:54728]

Pathway: malonyl-CoA biosynthesis (lipid metabolism) in Rhodobacter ferrooxidans.
